L-tryptophan biosynthesis in Parasedimentitalea marina

Class: Amino-acid biosynthesis. Proteins placed by automatic annotation (unreviewed entries).

Sub-pathway: L-tryptophan from chorismate
Step 1 of 5: anthranilate synthase (EC 4.1.3.27). Genes: trpE (EBB79_09885, A0A3T0N2B5)
  chorismate + L-glutamine = anthranilate + pyruvate + L-glutamate + H(+) [RHEA:21732]
Step 2 of 5: anthranilate phosphoribosyltransferase (EC 2.4.2.18). Genes: trpD (EBB79_09865, A0A3T0N2B4)
  N-(5-phospho-beta-D-ribosyl)anthranilate + diphosphate = 5-phospho-alpha-D-ribose 1-diphosphate + anthranilate [RHEA:11768]
Step 3 of 5: phosphoribosylanthranilate isomerase (EC 5.3.1.24). Genes: trpF (EBB79_16905, A0A3T0N5V6)
  N-(5-phospho-beta-D-ribosyl)anthranilate = 1-(2-carboxyphenylamino)-1-deoxy-D-ribulose 5-phosphate [RHEA:21540]
Step 4 of 5: indole-3-glycerol-phosphate synthase (EC 4.1.1.48). Genes: trpC (EBB79_09855, A0A3T0N288)
  1-(2-carboxyphenylamino)-1-deoxy-D-ribulose 5-phosphate + H(+) = (1S,2R)-1-C-(indol-3-yl)glycerol 3-phosphate + CO2 + H2O [RHEA:23476]
Step 5 of 5: tryptophan synthase (EC 4.2.1.20). Genes: trpA (EBB79_16475, A0A3T0N5J9), trpB (EBB79_16895, A0A3T0N5W4), trpB (EBB79_20825, A0A3T0N7S5)
  (1S,2R)-1-C-(indol-3-yl)glycerol 3-phosphate + L-serine = D-glyceraldehyde 3-phosphate + L-tryptophan + H2O [RHEA:10532]
